Alanine, aspartate and glutamate metabolism in Megasphaera sp. BL7 & NM10 (metagenomic species pangenome msp_0197)
Subsystem of Gut microbiome atlas model msp_0197, a genome-scale metabolic model of Megasphaera sp. BL7 & NM10 (metagenomic species pangenome msp_0197). It holds 16 reactions.
The model file names no subsystems; reactions are grouped by the subsystem or pathway that their identifiers have in BiGG, VMH, KEGG or MetaCyc, so a group may be only a fragment of its pathway.

1. 2-Oxoglutaramate amidohydrolase (rxn00200), EC 3.5.1.3
   H2O + 2-Oxoglutaramate => NH3 + 2-Oxoglutarate  (cytosol)

2. L-Glutamate:NADP+ oxidoreductase (transaminating) (rxn00085), EC 1.4.1.13
   NADPH + 2-Oxoglutarate + L-Glutamine + H+ => NADP + 2 L-Glutamate  (cytosol)

3. L-Glutamate:ammonia ligase (ADP-forming) (rxn00187), EC 6.3.1.2
   ATP + NH3 + L-Glutamate => ADP + Phosphate + L-Glutamine + H+  (cytosol)

4. L-Glutamine amidohydrolase (rxn00189), EC 3.5.1.2, 3.5.1.38, 6.3.5.5
   H2O + L-Glutamine => NH3 + L-Glutamate  (cytosol)

5. L-Aspartate:2-oxoglutarate aminotransferase (rxn00260), EC 2.6.1.1
   2-Oxoglutarate + L-Aspartate <=> L-Glutamate + Oxaloacetate  (cytosol)

6. 4-Aminobutanoate:2-oxoglutarate aminotransferase (rxn01204), EC 2.6.1.19
   2-Oxoglutarate + GABA <=> L-Glutamate + 4-Oxobutanoate  (cytosol)

7. L-aspartate:L-glutamine amido-ligase (AMP-forming) (rxn00416), EC 6.3.5.4
   H2O + ATP + L-Aspartate + L-Glutamine => PPi + AMP + L-Glutamate + L-Asparagine  (cytosol)

8. L-Asparagine amidohydrolase (rxn00342), EC 3.5.1.1, 3.5.1.38
   H2O + L-Asparagine => NH3 + L-Aspartate  (cytosol)

9. L-Aspartic acid:oxygen oxidoreductase (deaminating) (rxn00262), EC 1.4.3.2, 1.4.3.16
   H2O + O2 + L-Aspartate => NH3 + H2O2 + Oxaloacetate  (cytosol)

10. L-Aspartate:ammonia ligase (AMP-forming) (rxn00340), EC 6.3.1.1
   ATP + NH3 + L-Aspartate => PPi + AMP + L-Asparagine  (cytosol)

11. L-Aspartate ammonia-lyase (rxn00347), EC 3.5.1.38, 4.3.1.1
   L-Aspartate => NH3 + Fumarate  (cytosol)

12. L-Citrulline:L-aspartate ligase (AMP-forming) (rxn01434), EC 6.3.4.5
   ATP + L-Aspartate + Citrulline <=> PPi + AMP + L-Argininosuccinate  (cytosol)

13. N-(L-Argininosuccinate) arginie-lyase (rxn00802), EC 4.3.2.1
   L-Argininosuccinate => L-Arginine + Fumarate  (cytosol)

14. L-Glutamine:D-fructose-6-phosphate aminotransferase (hexose (rxn00555), EC 2.6.1.16
   L-Glutamine + D-fructose-6-phosphate => L-Glutamate + D-Glucosamine phosphate  (cytosol)

15. L-Glutamate:NADP+ oxidoreductase (deaminating) (rxn00184), EC 1.4.1.3, 1.4.1.4
   NADPH + NH3 + 2-Oxoglutarate + H+ => H2O + NADP + L-Glutamate  (cytosol)

16. 2-Oxosuccinamate amidohydrolase (rxn00254), EC 3.5.1.3
   H2O + 2-Oxosuccinamate => NH3 + Oxaloacetate  (cytosol)